Organism: Lotus japonicus
Source: MapMan bin assignment (MapMan store resource 543)

Genes assigned to this bin (1):
- lotjagi1g1v0318100

MapMan bin: Carbohydrate metabolism > sucrose metabolism > degradation > invertase activities > vacuolar/cell wall invertase inhibitor (VIF2)
Identifier: 3.1.4.1.4
Parent bin: Carbohydrate metabolism > sucrose metabolism > degradation > invertase activities
